L-proline biosynthesis in Pseudobacteriovorax antillogorgiicola

Class: Amino-acid biosynthesis. Proteins placed by automatic annotation (unreviewed entries).

Sub-pathway: L-proline from L-glutamate 5-semialdehyde
Step 1 of 1: pyrroline-5-carboxylate reductase (EC 1.5.1.2). Genes: proC (SAMN06296036_117112, A0A1Y6CD35)
  L-proline + NADP(+) = (S)-1-pyrroline-5-carboxylate + NADPH + 2 H(+) [RHEA:14109]
  L-proline + NAD(+) = (S)-1-pyrroline-5-carboxylate + NADH + 2 H(+) [RHEA:14105]
